Fatty Acid Degradation in unclassified Prevotellaceae (metagenomic species pangenome msp_0607)
Subsystem of Gut microbiome atlas model msp_0607, a genome-scale metabolic model of unclassified Prevotellaceae (metagenomic species pangenome msp_0607). It holds 8 reactions.
The model file names no subsystems; reactions are grouped by the subsystem or pathway that their identifiers have in BiGG, VMH, KEGG or MetaCyc, so a group may be only a fragment of its pathway.

1. Butanoyl-CoA:oxygen 2-oxidoreductase (rxn00872), EC 1.3.3.6, 1.3.99.2, 1.3.99.3, 1.3.99.-
   Crotonyl-CoA + FADH2 → FAD + Butyryl-CoA  (cytosol)

2. Palmitoyl-CoA:oxygen 2-oxidoreductase (rxn00946), EC 1.3.3.6, 1.3.99.3, 1.3.99.13, 1.3.99.-
   FADH2 + (2E)-Hexadecenoyl-CoA → FAD + Palmitoyl-CoA  (cytosol)

3. Octanoyl-CoA:oxygen 2-oxidoreductase (rxn02679), EC 1.3.3.6, 1.3.99.3, 1.3.99.13, 1.3.99.-
   FADH2 + (2E)-Octenoyl-CoA → FAD + Octanoyl-CoA  (cytosol)

4. Lauroyl-CoA:(acceptor) 2,3-oxidoreductase (rxn02720), EC 1.3.3.6, 1.3.99.3, 1.3.99.13, 1.3.99.-
   FADH2 + (2E)-Dodecenoyl-CoA → FAD + Lauroyl-CoA  (cytosol)

5. Tetradecanoyl-CoA:(acceptor) 2,3-oxidoreductase (rxn02803), EC 1.3.3.6, 1.3.99.3, 1.3.99.13, 1.3.99.-
   FADH2 + (2E)-Tetradecenoyl-CoA → FAD + Myristoyl-CoA  (cytosol)

6. Hexanoyl-CoA:(acceptor) 2,3-oxidoreductase (rxn03251), EC 1.3.3.6, 1.3.99.2, 1.3.99.3, 1.3.99.13, 1.3.99.-
   FADH2 + (2E)-Hexenoyl-CoA → FAD + Hexanoyl-CoA  (cytosol)

7. Decanoyl-CoA:(acceptor) 2,3-oxidoreductase (rxn03253), EC 1.3.3.6, 1.3.99.3, 1.3.99.13, 1.3.99.-
   FADH2 + (2E)-Decenoyl-CoA → FAD + Decanoyl-CoA  (cytosol)

8. Rubredoxin:NAD+ oxidoreductase (rxn06071), EC 1.18.1.1, 1.18.1.4
   NAD + Reduced rubredoxin ⇌ NADH + H+ + Oxidized rubredoxin  (cytosol)